One subsystem of AGORA2 Schaalia hyovaginalis BSM 389 WT 23D, a genome-scale metabolic model of Schaalia hyovaginalis BSM 389 WT 23D, version 2.01: 3 reactions and 2 genes.

1. thiazole phosphate synthesis
   ATP + L-cysteine + 1-deoxy-D-xylulose 5-phosphate + L-tyrosine => 4-Hydroxy-benzyl alcohol + 4-Methyl-5-(2-phosphoethyl)-thiazole + L-alanine + AMP + CO2 + H2O + H+ + Diphosphate  (cytosol)
   Genes: Schaalia_hyovaginalis_BSM_389_WT_23D.RAST.CDS.1266
   MetaNetX MNXR69971

2. Thiamin Pyrophosphokinase (Ec 2.7.6.2)
   ATP + Thiamin => AMP + H+ + Thiamine diphosphate  (cytosol)
   KEGG R00619; MetaNetX MNXR104886

3. thiamine-phosphate kinase, EC 2.7.4.16
   ATP + Thiamin monophosphate => ADP + Thiamine diphosphate  (cytosol)
   Genes: Schaalia_hyovaginalis_BSM_389_WT_23D.RAST.CDS.1975

Subsystem: Thiamine metabolism